# Bacterial secretion system - Fontisphaera persica
KEGG pathway fpes03070
Organism: Fontisphaera persica (Prokaryotes > Bacteria > Verrucomicrobiota > Fontisphaera)
Projected from a reference pathway through KEGG orthologs, so not all of it need apply to this organism.
Class: Environmental Information Processing > Membrane transport

[Genes]
* NXS98_03165: TolC family protein [K12340]
* NXS98_08935: TolC family protein [K12340]
* NXS98_12035: TolC family protein [K12340]
* NXS98_15410: secretin N-terminal domain-containing protein [K02453]
* NXS98_09875: type II secretion system F family protein [K02455]
* NXS98_09870: prepilin-type N-terminal cleavage/methylation domain-containing protein [K02457]
* NXS98_09860: prepilin-type N-terminal cleavage/methylation domain-containing protein [K02459]
* NXS98_15395: GspE/PulE family protein [K02454; EC 7.4.2.8]
* secD (NXS98_17285): protein translocase subunit SecD [K12257]
* secE (NXS98_00095): preprotein translocase subunit SecE [K03073]
* secG (NXS98_08155): preprotein translocase subunit SecG [K03075]
* secY (NXS98_00250): preprotein translocase subunit SecY [K03076]
* yajC (NXS98_17280): preprotein translocase subunit YajC [K03210]
* yidC (NXS98_17160): membrane protein insertase YidC [K03217]
* NXS98_03185: preprotein translocase subunit SecA [K03070; EC 7.4.2.8]
* secA (NXS98_05135): preprotein translocase subunit SecA [K03070; EC 7.4.2.8]
* ftsY (NXS98_10425): signal recognition particle-docking protein FtsY [K03110]
* ffh (NXS98_02980): signal recognition particle protein [K03106; EC 3.6.5.4]
* NXS98_16810: twin-arginine translocase TatA/TatE family subunit [K03116]
